# Chromatin organisation > post-translational histone modification > histone lysine methylation > class-III histone methyltransferase (Trithorax)

Organism: Coffea canephora
Source: MapMan bin assignment (PLAZA 5.0)

Genes assigned to this bin (8):
- Cc02_g01660
- Cc02_g39300
- Cc02_g39310
- Cc05_g05050
- Cc05_g05330
- Cc06_g23320
- Cc10_g00060
- Cc11_g12730

Identifier: 12.3.3.4
Parent bin: Chromatin organisation > post-translational histone modification > histone lysine methylation
